Chorismate biosynthesis in Hoylesella shahii DSM 15611 = JCM 12083

Class: Metabolic intermediate biosynthesis. Proteins placed by automatic annotation (unreviewed entries).

Sub-pathway: chorismate from D-erythrose 4-phosphate and phosphoenolpyruvate
Step 3 of 7: 3-dehydroquinate dehydratase (EC 4.2.1.10). Genes: aroQ (EJ73_00487, A0A318HZU2)
  3-dehydroquinate = 3-dehydroshikimate + H2O [RHEA:21096]
Step 5 of 7: shikimate kinase (EC 2.7.1.71). Genes: aroK (EJ73_01619, A0A318HTX5)
  shikimate + ATP = 3-phosphoshikimate + ADP + H(+) [RHEA:13121]
Step 6 of 7: 3-phosphoshikimate 1-carboxyvinyltransferase (EC 2.5.1.19). Genes: aroA (EJ73_00091, A0A318I1U7)
  3-phosphoshikimate + phosphoenolpyruvate = 5-O-(1-carboxyvinyl)-3-phosphoshikimate + phosphate [RHEA:21256]
Step 7 of 7: chorismate synthase (EC 4.2.3.5). Genes: aroC (EJ73_00357, A0A318I3X3)
  5-O-(1-carboxyvinyl)-3-phosphoshikimate = chorismate + phosphate [RHEA:21020]
